Parkinson disease - Chlorocebus sabaeus (green monkey)
KEGG pathway csab05012
Organism: Chlorocebus sabaeus (green monkey) (Eukaryotes > Animals > Mammals > Primates)
The steps and any description are KEGG's general ones. This genome's genes are matched to them by orthology.
Class: Human Diseases > Neurodegenerative disease

Parkinson disease (PD) is a progressive neurodegenerative movement disorder that results primarily from the death of dopaminergic (DA) neurons in the substantia nigra pars compacta (SNc). Both environmental factors and mutations in familial PD-linked genes such as SNCA, Parkin, DJ-1, PINK1 and LRRK2 are associated with PD pathogenesis. These pathogenic mutations and environmental factors are known to cause disease due to oxidative stress, intracellular Ca2+ homeostasis impairment, mitochondrial dysfunctions and altered protein handling compromising key roles of DA neuronal function and survival. The demise of DA neurons located in the SNc leads to a drop in the dopaminergic input to the striatum, which is hypothesized to impede movement by inducing hypo and hyper activity in striatal spiny projection neurons (SPNs) of the direct (dSPNs) and indirect (iSPNs) pathways in the basal ganglia, respectively.

Interactions and regulation (reference wiring, genes placed by orthology):
- Key: -> activation, -| inhibition, => induced expression, =| repressed expression, --- binding, -+- dissociation, ..> indirect effect, -/- lost interaction, ... state change.
- UBA1/UBA7 --- UBA52 group (UBA52, RPS27A, UBC, UBB, 103226351 [RP-L40e], 103237381 [RP-L40e], 103241789 [RP-L40e])
- PRKN -/- UBE2L3/UBE2L6; the complex of PSMA6 group (PSMA6, PSMA2, PSMA4, PSMA8, PSMA7, PSMA5, PSMA1, PSMA3, PSMB6, PSMB7, PSMB3, PSMB2, PSMB5, PSMB1, PSMB4) + PSMC2 group (PSMC2, PSMC1, PSMC4, PSMC6, PSMC3, PSMC5, PSMD2, PSMD1, PSMD3, PSMD9, PSMD12, PSMD11, PSMD6, PSMD7, PSMD13, PSMD4, PSMD14, PSMD8, ADRM1, SEM1, 103223878 [PSMD7]); SNCA; GPR37; SEPTIN5; SNCAIP
- UBE2L3/UBE2L6 --- UBA52 group
- UBA52 group --- UBA52 group
- SNCA -| the complex of PSMA6 group + PSMC2 group
- SNCA -| HSPA5
- HSPA5 -| ATF6; ERN1; EIF2AK3
- ATF6 => DDIT3
- EIF2AK3 -> EIF2S1
- EIF2S1 -> ATF4
- ATF4 => DDIT3
- ERN1 -> XBP1
- Adenosine -> ADORA2A
- ADORA2A -> GNAL/GNAS/103243499 [GNAS]
- GNAL/GNAS/103243499 [GNAS] -> ADCY5
- ADCY5 -> 3',5'-Cyclic AMP
- 3',5'-Cyclic AMP -> PRKACG/PRKACB/PRKACA
- Calcium cation -> CALM2 group (CALM2, CALM1, CALM3, CALML5, CALML3, CALML4)
- CALM2 group -> CAMK2G group (CAMK2G, CAMK2B, CAMK2D, CAMK2A)
- CAMK2G group -> MAPT (phosphorylation)
- PRKN -> PLCG1
- PLCG1 -> D-myo-Inositol 1,4,5-trisphosphate; Diacylglycerol
- D-myo-Inositol 1,4,5-trisphosphate -> ITPR1/ITPR2/ITPR3
- ITPR1/ITPR2/ITPR3 -> Calcium cation
- PRKN -/- MAOA/MAOB
- SNCA -/- TH
- Dopamine -/- DRD2; DRD1
- DRD2 -/- GNAI3/GNAI1/GNAI2
- GNAI3/GNAI1/GNAI2 -/- ADCY5
- DRD1 -/- GNAL/GNAS/103243499 [GNAS]
- GNAL/GNAS/103243499 [GNAS] -/- ADCY5
- ADCY5 -/- 3',5'-Cyclic AMP
- 3',5'-Cyclic AMP -/- PRKACG/PRKACB/PRKACA
- SNCA -| SLC18A1/SLC18A2
- Rotenone -| ND1 group (ND1, ND2, ND3, ND4, ND4L, ND5, ND6, NDUFV1, NDUFV2, NDUFV3, NDUFA1, NDUFA2, NDUFA3, COXFA4, COXFA4L2, NDUFA5, NDUFA6, NDUFA7, NDUFA8, NDUFA9, NDUFA10, NDUFAB1, NDUFA11, NDUFA12, NDUFA13, NDUFB1, NDUFB2, NDUFB3, NDUFB4, NDUFB5, NDUFB6, NDUFB7, NDUFB8, NDUFB9, NDUFB10, NDUFB11, NDUFS1, NDUFS2, NDUFS3, NDUFS4, NDUFS6, NDUFS7, NDUFS8, NDUFC1, NDUFC2, 103244309 [NDUFA3], 103244129 [NDUFA4], 103219870 [NDUFA5], 103225256 [NDUFA6], 103228104 [NDUFB4], 103228810 [NDUFS5], 103236524 [NDUFS5])
- Manganese -| SDHA group (SDHA, SDHB, SDHC, SDHD, 103215235 [SDHA], 103216985 [SDHC], 103225005 [SDHC], 103240581 [SDHD])
- 1-Methyl-4-phenylpyridinium -| ND1 group
- PINK1 -| ND1 group
- SNCA -| ND1 group
- Calcium cation -> VDAC1 group (VDAC1, SLC25A31, SLC25A4, SLC25A5, SLC25A6, PPIF, VDAC2, VDAC3, 103220507 [SLC25A4S])
- VDAC1 group -> 103219556 [CYC] group (103219556 [CYC], 103224843 [CYC], 103225665 [CYC], 103228018 [CYC], 103239827 [CYC], 103240990 [CYC], 103244190 [CYC])
- 103219556 [CYC] group -> CASP9
- CASP9 -> CASP3
- TRAP1 -| 103219556 [CYC] group
- PINK1 -/- HTRA2
- HTRA2 -| 103219556 [CYC] group
- APAF1 -> CASP9
- Maneb -| UQCRFS1 group (UQCRFS1, CYTB, CYC1, UQCRC1, UQCRC2, UQCRH, UQCRB, UQCRQ, UQCR10, UQCR11, 103218927 [QCR6])
- PINK1 -/- PRKN
- PRKN -/- MFN1/MFN2
- PARK7 -/- BCL2L1
- BCL2L1 -/- BAX
- BAX -> 103219556 [CYC] group
- PRKN -/- BAX
- SNCA -| KIF5C group (KIF5C, KIF5B, KIF5A, KLC4, KLC2, KLC3, 103229927 [KLC])
- TUBA3E group (TUBA3E, TUBA4A, TUBA8, TUBAL3, TUBA1B, TUBA1A, 103238262 [TUBA], 103247857 [TUBA]) --- TUBB group (TUBB, TUBB2A, TUBB6, TUBB3, TUBB4A, TUBB4B, TUBB1, 103222280 [TUBB], 103233776 [TUBB], 103239540 [TUBB])
- Reactive oxygen species -| KEAP1; TXN/TXN2/103221232 [TXN]
- TXN/TXN2/103221232 [TXN] -| the complex of DAXX + MAP3K5
- the complex of DAXX + MAP3K5 -> MAPK8/MAPK10/MAPK9
- KEAP1 -| NFE2L2
- NFE2L2 => TXN/TXN2/103221232 [TXN]
- DAXX -/- PARK7; TP53
- PARK7 -/- the complex of DAXX + MAP3K5; NFE2L2; TP53
- TP53 => DUSP1

Genes:
- 103214808: ATP synthase F(0) complex subunit C1 [K02128]
- SLC6A3 (103214932): solute carrier family 6 member 3 [K05036]
- NDUFS6 (103214941): NADH:ubiquinone oxidoreductase subunit S6 [K03939]
- SDHA (103215231): succinate dehydrogenase complex flavoprotein subunit [K00234; EC 1.3.5.1]
- 103215235: succinate dehydrogenase [ubiquinone] flavoprotein subunit [K00234; EC 1.3.5.1]
- SLC18A1 (103215416): solute carrier family 18 member A1 [K08155]
- SLC39A14 (103215453): solute carrier family 39 member 14 [K14720]
- VDAC3 (103215691): voltage dependent anion channel 3 [K15041]
- NDUFS8 (103215835): NADH:ubiquinone oxidoreductase core subunit S8 [K03941; EC 7.1.1.2]
- MAPK8 (103215844): mitogen-activated protein kinase 8 [K04440; EC 2.7.11.24]
- PPIF (103215933): peptidylprolyl isomerase F [K09565; EC 5.2.1.8]
- VDAC2 (103215964): voltage dependent anion channel 2 [K15040]
- CAMK2G (103215984): calcium/calmodulin dependent protein kinase II gamma [K04515; EC 2.7.11.17]
- MCU (103216021): mitochondrial calcium uniporter [K20858]
- NDUFB8 (103216390): NADH:ubiquinone oxidoreductase subunit B8 [K03964]
- NDUFV1 (103216555): NADH:ubiquinone oxidoreductase core subunit V1 [K03942; EC 7.1.1.2]
- SLC18A2 (103216582): solute carrier family 18 member A2 [K08155]
- ATP5PO (103216644): ATP synthase, H+ transporting, mitochondrial F1 complex, O subunit [K02137]
- TUBA3E (103216844): tubulin alpha 3e [K07374]
- 103216985: succinate dehydrogenase cytochrome b560 subunit [K00236]
- KIF5C (103217064): kinesin family member 5C [K10396; EC 5.6.1.3]
- SOD1 (103217172): superoxide dismutase 1 [K04565; EC 1.15.1.1]
- PSMD14 (103217175): proteasome 26S subunit, non-ATPase 14 [K03030]
- ATP5MC3 (103217364): ATP synthase, H+ transporting, mitochondrial Fo complex subunit C3 (subunit 9) [K02128]
- NFE2L2 (103217393): nuclear factor, erythroid 2 like 2 [K05638]
- SLC39A10 (103217563): solute carrier family 39 member 10 [K14716]
- NDUFB3 (103217629): NADH:ubiquinone oxidoreductase subunit B3 [K03959]
- NDUFS1 (103217702): NADH:ubiquinone oxidoreductase core subunit S1 [K03934; EC 7.1.1.2]
- ATP5PF (103217773): ATP synthase, H+ transporting, mitochondrial Fo complex subunit F6 [K02131]
- TUBA4A (103217904): tubulin alpha 4a [K07374]
- NDUFA10 (103218204): NADH:ubiquinone oxidoreductase subunit A10 [K03954]
- PSMD1 (103218332): proteasome 26S subunit, non-ATPase 1 [K03032]
- NDUFA9 (103218424): NADH:ubiquinone oxidoreductase subunit A9 [K03953]
- ITPR2 (103218776): inositol 1,4,5-trisphosphate receptor type 2 [K04959]
- NDUFA8 (103218895): NADH:ubiquinone oxidoreductase subunit A8 [K03952]
- 103218927: cytochrome b-c1 complex subunit 6 [K00416]
- TXN (103219027): thioredoxin [K03671]
- NDUFB6 (103219306): NADH:ubiquinone oxidoreductase subunit B6 [K03962]
- NDUFV3 (103219478): NADH:ubiquinone oxidoreductase subunit V3 [K03944]
- PRKACG (103219549): protein kinase cAMP-activated catalytic subunit gamma [K04345; EC 2.7.11.11]
- 103219556: cytochrome c-like [K08738]
- 103219870: uncharacterized LOC103219870 [K03949]
- UBE2G2 (103219984): ubiquitin conjugating enzyme E2 G2 [K04555; EC 2.3.2.23]
- HTRA2 (103220019): HtrA serine peptidase 2 [K08669; EC 3.4.21.108]
- RPS27A (103220242): ribosomal protein S27a [K02977]
- CALM2 (103220326): calmodulin 2 [K02183]
- COX7A2L (103220405): cytochrome c oxidase subunit 7A2 like [K02270]
- 103220507: ADP/ATP translocase 2-like [K05863]
- PSMD2 (103221134): proteasome 26S subunit, non-ATPase 2 [K03028]
- NDUFB5 (103221202): NADH:ubiquinone oxidoreductase subunit B5 [K03961]
- MFN1 (103221210): mitofusin 1 [K21356; EC 3.6.5.-]
- 103221232: thioredoxin [K03671]
- NDUFS4 (103221350): NADH:ubiquinone oxidoreductase subunit S4 [K03937]
- KLC4 (103221478): kinesin light chain 4 [K10407]
- ITPR3 (103221654): inositol 1,4,5-trisphosphate receptor type 3 [K04960]
- DAXX (103221662): death domain associated protein [K02308]
- SLC39A7 (103221676): solute carrier family 39 member 7 [K14713]
- TUBB (103221819): tubulin beta class I [K07375]
- TUBB2A (103222274): tubulin beta-2B chain-like [K07375]
- 103222280: tubulin beta-2B chain [K07375]
- ATP5F1A (103222477): ATP synthase, H+ transporting, mitochondrial F1 complex, alpha subunit 1, cardiac muscle [K02132]
- SLC39A6 (103222529): solute carrier family 39 member 6 [K14712]
- PSMA8 (103222611): proteasome subunit alpha 8 [K02731; EC 3.4.25.1]
- NDUFV2 (103222752): NADH:ubiquinone oxidoreductase core subunit V2 [K03943; EC 7.1.1.2]
- GNAL (103222785): G protein subunit alpha L [K04633]
- TUBB6 (103222808): tubulin beta 6 class V [K07375]
- TUBA8 (103222884): tubulin alpha 8 [K07374]
- UBE2L3 (103222946): ubiquitin conjugating enzyme E2 L3 [K04552; EC 2.3.2.23]
- SEPTIN5 (103222997): septin 5 [K04557]
- ADORA2A (103223064): adenosine A2a receptor [K04266]
- XBP1 (103223125): X-box binding protein 1 [K09027]
- UQCR10 (103223148): ubiquinol-cytochrome c reductase, complex III subunit X [K00419]
- TXN2 (103223247): thioredoxin 2 [K03671]
- ATF4 (103223345): activating transcription factor 4 [K04374]
- NDUFA6 (103223414): NADH:ubiquinone oxidoreductase subunit A6 [K03950]
- ATF6 (103223664): activating transcription factor 6 [K09054]
- SDHC (103223678): succinate dehydrogenase complex subunit [K00236]
- NDUFS2 (103223688): NADH:ubiquinone oxidoreductase core subunit S2 [K03935; EC 7.1.1.2]
- 103223878: 26S proteasome non-ATPase regulatory subunit 7-like [K03038]
- SLC39A1 (103223940): solute carrier family 39 member 1 [K14709]
- PSMB4 (103224033): proteasome subunit beta 4 [K02736; EC 3.4.25.1]
- PSMD4 (103224043): proteasome 26S subunit, non-ATPase 4 [K03029]
- KLC2 (103224193): kinesin light chain 2 [K10407]
- ATP5PB (103224226): ATP synthase, H+ transporting, mitochondrial Fo complex subunit B1 [K02127]
- GNAI3 (103224284): G protein subunit alpha i3 [K04630]
- PSMA5 (103224293): proteasome subunit alpha 5 [K02729; EC 3.4.25.1]
- PRKACB (103224540): protein kinase cAMP-activated catalytic subunit beta [K04345; EC 2.7.11.11]
- 103224843: cytochrome c-like [K08738]
- UQCRH (103224893): ubiquinol-cytochrome c reductase hinge protein [K00416]
- 103225005: succinate dehydrogenase cytochrome b560 subunit [K00236]
- PSMB2 (103225129): proteasome subunit beta 2 [K02734; EC 3.4.25.1]
- 103225256: NADH dehydrogenase [ubiquinone] 1 alpha subcomplex subunit 6-like [K03950]
- PINK1 (103225450): PTEN induced putative kinase 1 [K05688; EC 2.7.11.1]
- SDHB (103225507): succinate dehydrogenase complex iron sulfur subunit [K00235; EC 1.3.5.1]
- CASP9 (103225550): caspase 9 [K04399; EC 3.4.22.62]
- MFN2 (103225593): mitofusin 2 [K06030; EC 3.6.5.-]
- 103225665: cytochrome c-like [K08738]
- PARK7 (103225666): Parkinsonism associated deglycase [K05687; EC 3.5.1.124]
- UBE2J2 (103225813): ubiquitin conjugating enzyme E2 J2 [K04554; EC 2.3.2.23]
- CAMK2B (103226136): calcium/calmodulin dependent protein kinase II beta [K04515; EC 2.7.11.17]
- PSMA2 (103226162): proteasome subunit alpha 2 [K02726; EC 3.4.25.1]
- 103226351: ubiquitin-like [K02927]
- NDUFB10 (103226429): NADH:ubiquinone oxidoreductase subunit B10 [K03966]
- COXFA4 (103226480): NDUFA4, mitochondrial complex associated [K03948]
- SEM1 (103226516): SEM1, 26S proteasome complex subunit [K10881]
- GNAI1 (103226652): G protein subunit alpha i1 [K04630]
- PSMC2 (103226684): proteasome 26S subunit, ATPase 2 [K03061]
- NDUFA5 (103226813): NADH:ubiquinone oxidoreductase subunit A5 [K03949]
- GPR37 (103226828): G protein-coupled receptor 37 [K04243]
- NDUFB2 (103227023): NADH:ubiquinone oxidoreductase subunit B2 [K03958]
- TRAP1 (103227549): TNF receptor associated protein 1 [K09488]
- UQCRC1 (103227597): ubiquinol-cytochrome c reductase core protein I [K00414]
- UBA7 (103227647): ubiquitin like modifier activating enzyme 7 [K10698; EC 6.2.1.45]
- GNAI2 (103227664): G protein subunit alpha i2 [K04630]
- PSMD6 (103227837): proteasome 26S subunit, non-ATPase 6 [K03037]
- ITPR1 (103227941): inositol 1,4,5-trisphosphate receptor type 1 [K04958]
- 103228018: cytochrome c-like [K08738]
- 103228104: NADH dehydrogenase [ubiquinone] 1 beta subcomplex subunit 4-like [K03960]
- ADCY5 (103228169): adenylate cyclase 5 [K08045; EC 4.6.1.1]
- NDUFB4 (103228205): NADH:ubiquinone oxidoreductase subunit B4 [K03960]
- 103228810: NADH dehydrogenase [ubiquinone] iron-sulfur protein 5 [K03938]
- PSMA6 (103228819): proteasome subunit alpha 6 [K02730; EC 3.4.25.1]
- PSMC6 (103228995): proteasome 26S subunit, ATPase 6 [K03064]
- PSMA3 (103229087): proteasome subunit alpha 3 [K02727; EC 3.4.25.1]
- EIF2S1 (103229205): eukaryotic translation initiation factor 2 subunit alpha [K03237]
- SLC39A9 (103229245): solute carrier family 39 member 9 [K14715]
- PSMC1 (103229536): proteasome 26S subunit, ATPase 1 [K03062]
- CALM1 (103229541): calmodulin 1 [K02183]
- UQCRC2 (103229564): ubiquinol-cytochrome c reductase core protein II [K00415]
- NDUFB1 (103229567): NADH:ubiquinone oxidoreductase subunit B1 [K03957]
- COX8C (103229590): cytochrome c oxidase subunit 8C [K02273]
- NDUFAB1 (103229745): NADH:ubiquinone oxidoreductase subunit AB1 [K03955]
- 103229927: kinesin light chain 1 [K10407]
- SLC39A2 (103231367): solute carrier family 39 member 2 [K14709]
- COX6A2 (103231423): cytochrome c oxidase subunit 6A2 [K02266]
- PSMB5 (103231457): proteasome subunit beta 5 [K02737; EC 3.4.25.1]
- 103231597: cytochrome c oxidase subunit 7C [K02272]
- MAOA (103231841): monoamine oxidase [K00274; EC 1.4.3.4]
- MAOB (103231842): monoamine oxidase [K00274; EC 1.4.3.4]
- NDUFB11 (103231882): NADH:ubiquinone oxidoreductase subunit B11 [K11351]
- UBA1 (103231883): ubiquitin like modifier activating enzyme 1 [K03178; EC 6.2.1.45]
- COX7B (103232235): cytochrome c oxidase subunit 7B, mitochondrial [K02271]
- PSMD7 (103233205): proteasome 26S subunit, non-ATPase 7 [K03038]
- COX4I1 (103233412): cytochrome c oxidase subunit 4 isoform 1 [K02263]
- TUBB3 (103233496): tubulin beta-3 chain [K07375]
- ATP5F1D (103233597): ATP synthase, H+ transporting, mitochondrial F1 complex, delta subunit [K02134]
- NDUFS7 (103233605): NADH:ubiquinone oxidoreductase core subunit S7 [K03940; EC 7.1.1.2]
- UQCR11 (103233614): cytochrome b-c1 complex subunit 10 [K00420]
- SLC39A3 (103233656): solute carrier family 39 member 3 [K14709]
- NDUFA11 (103233757): NADH:ubiquinone oxidoreductase subunit A11 [K03956]
- 103233760: ATP synthase F(0) complex subunit C1 [K02128]
- 103233776: tubulin beta-4A chain-like [K07375]
- TUBB4A (103233777): tubulin beta-4A chain [K07375]
- NDUFA7 (103233836): NADH:ubiquinone oxidoreductase subunit A7 [K03951]
- KEAP1 (103233900): kelch like ECH associated protein 1 [K10456]
- NDUFB7 (103234046): NADH:ubiquinone oxidoreductase subunit B7 [K03963]
- UBA52 (103234186): ubiquitin A-52 residue ribosomal protein fusion product 1 [K02927]
- NDUFA13 (103234228): NADH:ubiquinone oxidoreductase subunit A13 [K11353]
- PRKACA (103234377): cAMP-dependent protein kinase catalytic subunit alpha-like [K04345; EC 2.7.11.11]
- UQCRFS1 (103234417): cytochrome b-c1 complex subunit Rieske [K00411; EC 7.1.1.8]
- PSMD8 (103234629): proteasome 26S subunit, non-ATPase 8 [K03031]
- PSMC4 (103234690): proteasome 26S subunit, ATPase 4 [K03063]
- KLC3 (103234862): kinesin light chain 3 [K10407]
- CALM3 (103234915): calmodulin 3 [K02183]
- BAX (103235004): BCL2 associated X, apoptosis regulator [K02159]
- NDUFA3 (103235239): NADH:ubiquinone oxidoreductase subunit A3 [K03947]
- COX6B2 (103235309): cytochrome c oxidase subunit 6B2 [K02267]
- UBE2L6 (103235390): ubiquitin conjugating enzyme E2 L6 [K04553; EC 2.3.2.23]
- MAPK10 (103235918): mitogen-activated protein kinase 10 [K04440; EC 2.7.11.24]
- SNCA (103235974): synuclein alpha [K04528]
- NDUFS3 (103236018): NADH:ubiquinone oxidoreductase core subunit S3 [K03936; EC 7.1.1.2]
- SLC39A8 (103236046): solute carrier family 39 member 8 [K14714]
- PSMC3 (103236098): proteasome 26S subunit, ATPase 3 [K03065]
- SLC39A13 (103236141): solute carrier family 39 member 13 [K14719]
- CAMK2D (103236144): calcium/calmodulin dependent protein kinase II delta [K04515; EC 2.7.11.17]
- 103236222: ATP synthase subunit d [K02138]
- SLC25A31 (103236238): solute carrier family 25 member 31 [K05863]
- NDUFC1 (103236278): NADH:ubiquinone oxidoreductase subunit C1 [K03967]
- 103236524: NADH dehydrogenase [ubiquinone] iron-sulfur protein 5-like [K03938]
- CASP3 (103236614): caspase 3 [K02187; EC 3.4.22.56]
- SLC25A4 (103236621): solute carrier family 25 member 4 [K05863]
- UQCRB (103237165): cytochrome b-c1 complex subunit 7 [K00417]
- COX6C (103237200): cytochrome c oxidase subunit 6C [K02268]
- 103237381: ubiquitin-like [K02927]
- NDUFB9 (103237406): NADH:ubiquinone oxidoreductase subunit B9 [K03965]
- CYC1 (103237609): cytochrome c1 [K00413]
- SLC39A4 (103237625): solute carrier family 39 member 4 [K14710]
- TUBAL3 (103237818): tubulin alpha like 3 [K07374]
- CALML5 (103237820): calmodulin like 5 [K02183]
- CALML3 (103237822): calmodulin like 3 [K02183]
- ATP5F1C (103237855): ATP synthase, H+ transporting, mitochondrial F1 complex, gamma polypeptide 1 [K02136]
- SLC39A12 (103237963): solute carrier family 39 member 12 [K14718]
- KIF5B (103238089): kinesin family member 5B [K10396; EC 5.6.1.3]
- LRRK2 (103238159): leucine rich repeat kinase 2 [K08844; EC 2.7.11.1]
- TUBA1B (103238260): tubulin alpha 1b [K07374]
- TUBA1A (103238261): tubulin alpha 1a [K07374]
- 103238262: tubulin alpha-1C chain [K07374]
- SLC11A2 (103238312): solute carrier family 11 member 2 [K21398]
- ATP5MC2 (103238407): ATP synthase, H+ transporting, mitochondrial Fo complex subunit C2 (subunit 9) [K02128]
- SLC39A5 (103238515): solute carrier family 39 member 5 [K14711]
- ATP5F1B (103238538): ATP synthase, H+ transporting, mitochondrial F1 complex, beta polypeptide [K02133; EC 7.1.2.2]
- COXFA4L2 (103238561): NDUFA4, mitochondrial complex associated like 2 [K03948]
- DDIT3 (103238566): DNA damage inducible transcript 3 [K04452]
- NDUFA12 (103238888): NADH:ubiquinone oxidoreductase subunit A12 [K11352]
- TH (103238895): tyrosine hydroxylase [K00501; EC 1.14.16.2]
- APAF1 (103238923): apoptotic peptidase activating factor 1 [K02084]
- COX6A1 (103239250): cytochrome c oxidase subunit 6A1 [K02266]
- PSMD9 (103239294): proteasome 26S subunit, non-ATPase 9 [K06693]
- UBC (103239352): ubiquitin [K08770]
- KIF5A (103239501): kinesin family member 5A [K10396; EC 5.6.1.3]
- 103239540: tubulin beta-8 chain [K07375]
- TUBB4B (103239564): tubulin beta 4B class IVb [K07375]
- PSMA1 (103239807): proteasome subunit alpha 1 [K02725; EC 3.4.25.1]
- 103239827: cytochrome c [K08738]
- HSPA5 (103239874): heat shock protein family [K09490; EC 5.6.1.10]
- PSMB7 (103239889): proteasome subunit beta 7 [K02739; EC 3.4.25.1]
- UBE2J1 (103240101): ubiquitin conjugating enzyme E2 J1 [K10578; EC 2.3.2.23]
- MAP3K5 (103240310): mitogen-activated protein kinase kinase kinase 5 [K04426; EC 2.7.11.25]
- 103240581: succinate dehydrogenase [ubiquinone] cytochrome b small subunit [K00237]
- PRKN (103240862): parkin RBR E3 ubiquitin protein ligase [K04556; EC 2.3.2.31]
- PSMB1 (103240980): proteasome subunit beta 1 [K02732; EC 3.4.25.1]
- 103240990: cytochrome c-like [K08738]
- COX5B (103241089): cytochrome c oxidase subunit 5B [K02265]
- EIF2AK3 (103241350): eukaryotic translation initiation factor 2 alpha kinase 3 [K08860; EC 2.7.11.1]
- PSMD13 (103241732): proteasome 26S subunit, non-ATPase 13 [K03039]
- 103241789: ubiquitin-like [K02927]
- UBE2G1 (103242182): ubiquitin conjugating enzyme E2 G1 [K10575; EC 2.3.2.23]
- PSMB6 (103242203): proteasome subunit beta 6 [K02738; EC 3.4.25.1]
- TP53 (103242323): tumor protein p53 [K04451]
- 103242353: uncharacterized protein LOC103242353 [K02267]
- UBB (103242447): ubiquitin [K08770]
- PSMD11 (103242697): proteasome 26S subunit, non-ATPase 11 [K03036]
- ATP5PD (103243059): ATP synthase, H+ transporting, mitochondrial Fo complex subunit [K02138]
- ADRM1 (103243081): adhesion regulating molecule 1 [K06691]
- SLC39A11 (103243105): solute carrier family 39 member 11 [K14717]
- PSMA7 (103243135): proteasome subunit alpha 7 [K02731; EC 3.4.25.1]
- PSMD12 (103243162): proteasome 26S subunit, non-ATPase 12 [K03035]
- ERN1 (103243204): endoplasmic reticulum to nucleus signaling 1 [K08852; EC 2.7.11.1, 3.1.26.-]
- PSMC5 (103243218): proteasome 26S subunit, ATPase 5 [K03066]
- MAPT (103243264): microtubule associated protein tau [K04380]
- ATP5F1E (103243426): ATP synthase, H+ transporting, mitochondrial F1 complex, epsilon subunit [K02135]
- TUBB1 (103243432): tubulin beta 1 class VI [K07375]
- 103243499: neuroendocrine secretory protein 55 [K04632]
- GNAS (103243509): GNAS complex locus [K04632]
- PSMD3 (103243526): proteasome 26S subunit, non-ATPase 3 [K03033]
- PSMB3 (103243561): proteasome subunit beta 3 [K02735; EC 3.4.25.1]
- ATP5MC1 (103243629): ATP synthase, H+ transporting, mitochondrial Fo complex subunit C1 (subunit 9) [K02128]
- COX7A2 (103243885): cytochrome c oxidase subunit 7A2, mitochondrial [K02270]
- 103244129: NADH dehydrogenase [ubiquinone] 1 alpha subcomplex subunit 4 [K03948]
- 103244190: cytochrome c-like [K08738]
- 103244309: NADH dehydrogenase [ubiquinone] 1 alpha subcomplex subunit 3 [K03947]
- SNCAIP (103244416): synuclein alpha interacting protein [K04558]
- UQCRQ (103244527): ubiquinol-cytochrome c reductase complex III subunit VII [K00418]
- VDAC1 (103244541): voltage dependent anion channel 1 [K05862]
- NDUFA2 (103244665): NADH:ubiquinone oxidoreductase subunit A2 [K03946]
- CAMK2A (103244792): calcium/calmodulin dependent protein kinase II alpha [K04515; EC 2.7.11.17]
- DUSP1 (103244980): dual specificity phosphatase 1 [K21278; EC 3.1.3.16, 3.1.3.48]
- DRD1 (103245015): dopamine receptor D1 [K04144]
- MAPK9 (103245120): mitogen-activated protein kinase 9 [K04440; EC 2.7.11.24]
- PSMA4 (103245250): proteasome subunit alpha 4 [K02728; EC 3.4.25.1]
- COX5A (103245320): cytochrome c oxidase subunit 5A, mitochondrial [K02264]
- CALML4 (103245424): calmodulin like 4 [K02183]
- PLCG1 (103245987): phospholipase [K01116; EC 3.1.4.11]
- RYR3 (103246111): ryanodine receptor 3 [K04963]
- COX7B2 (103246147): cytochrome c oxidase subunit 7B2, mitochondrial [K02271]
- UCHL1 (103246177): ubiquitin C-terminal hydrolase L1 [K05611; EC 3.4.19.12]
- SLC25A5 (103247334): solute carrier family 25 member 5 [K05863]
- NDUFA1 (103247345): NADH:ubiquinone oxidoreductase subunit A1 [K03945]
- SLC25A6 (103247519): solute carrier family 25 member 6 [K05863]
- 103247857: tubulin alpha-3 chain [K07374]
- COX4I2 (103248003): cytochrome c oxidase subunit 4I2 [K02263]
- BCL2L1 (103248011): BCL2 like 1 [K04570]
- NDUFC2 (103248104): NADH:ubiquinone oxidoreductase subunit C2 [K03968]
- 103248206: superoxide dismutase [Cu-Zn] [K04565; EC 1.15.1.1]
- SDHD (103248461): succinate dehydrogenase complex subunit [K00237]
- DRD2 (103248489): dopamine receptor D2 [K04145]
- ND1 (4097488): NADH dehydrogenase subunit 1 [K03878; EC 7.1.1.2]
- ND2 (4097489): NADH dehydrogenase subunit 2 [K03879; EC 7.1.1.2]
- COX1 (4097490): cytochrome c oxidase subunit I [K02256; EC 7.1.1.9]
- COX2 (4097491): cytochrome c oxidase subunit II [K02261]
- ATP8 (4097492): ATP synthase F0 subunit 8 [K02125]
- ATP6 (4097493): ATP synthase F0 subunit 6 [K02126]
- COX3 (4097494): cytochrome c oxidase subunit III [K02262]
- ND3 (4097495): NADH dehydrogenase subunit 3 [K03880; EC 7.1.1.2]
- ND4L (4097496): NADH dehydrogenase subunit 4L [K03882; EC 7.1.1.2]
- ND4 (4097497): NADH dehydrogenase subunit 4 [K03881; EC 7.1.1.2]
- ND5 (4097498): NADH dehydrogenase subunit 5 [K03883; EC 7.1.1.2]
- ND6 (4097499): NADH dehydrogenase subunit 6 [K03884; EC 7.1.1.2]
- CYTB (4097500): cytochrome b [K00412]

Compounds on the reference map, across all species:
ATP; Oxygen; ADP; Orthophosphate; Diphosphate; AMP; Hydrogen peroxide; Manganese; Calcium cation; L-Tyrosine; Diacylglycerol; Adenosine; 3,4-Dihydroxy-L-phenylalanine; 3',5'-Cyclic AMP; Superoxide; D-myo-Inositol 1,4,5-trisphosphate; Dopamine; 3,4-Dihydroxyphenylacetaldehyde; 1-Methyl-4-phenyl-1,2,3,6-tetrahydropyridine; Rotenone; 1-Methyl-4-phenylpyridinium; Paraquat; Maneb; Hydroxyl radical; Dopamine quinone; Reactive oxygen species

Diseases:
- Parkinson disease (H00057)

Related pathways:
- Oxidative phosphorylation; Tyrosine metabolism; Proteasome; Calcium signaling pathway; Ubiquitin mediated proteolysis; Mitophagy - animal; Protein processing in endoplasmic reticulum; Apoptosis; Dopaminergic synapse
